# Biotin metabolism - Comamonas squillarum
KEGG pathway csqu00780
Organism: Comamonas squillarum (Prokaryotes > Bacteria > Betaproteobacteria > Comamonas)
Projected from a reference pathway through KEGG orthologs, so not all of it need apply to this organism.
Only part of this genome's gene assignments is listed here.
Class: Metabolism > Metabolism of cofactors and vitamins

Pimeloyl-ACP biosynthesis, BioC-BioH pathway, malonyl-ACP => pimeloyl-ACP (module M00572, partly present):
(1) Malonyl-[acyl-carrier protein] => Malonyl-[acp] methyl ester. Reaction R09543.
(2) Malonyl-[acp] methyl ester => 3-Ketoglutaryl-[acp] methyl ester. Malonyl-[acp] methyl ester + Malonyl-[acyl-carrier protein] <=> 3-Ketoglutaryl-[acp] methyl ester + CO2 + Acyl-carrier protein (R10115, EC 2.3.1.41). Catalysed by 3-oxoacyl-[acyl-carrier-protein] synthase I: fabB (N4T19_19470).
(3) 3-Ketoglutaryl-[acp] methyl ester => 3-Hydroxyglutaryl-[acp] methyl ester. Reaction R10116.
(4) 3-Hydroxyglutaryl-[acp] methyl ester => Enoylglutaryl-[acp] methyl ester. 3-Hydroxyglutaryl-[acp] methyl ester <=> Enoylglutaryl-[acp] methyl ester + H2O (R10117, EC 4.2.1.59). Catalysed by 3-hydroxyacyl-[acyl-carrier-protein] dehydratase: fabZ (N4T19_06885).
(5) Enoylglutaryl-[acp] methyl ester => Glutaryl-[acp] methyl ester. Enoylglutaryl-[acp] methyl ester + NADPH + H+ <=> Glutaryl-[acp] methyl ester + NADP+ (R10118, EC 1.3.1.10). Catalysed by enoyl-[acyl-carrier protein] reductase I: fabI (N4T19_06285).
(6) Glutaryl-[acp] methyl ester => 3-Ketopimeloyl-[acp] methyl ester. Glutaryl-[acp] methyl ester + Malonyl-[acyl-carrier protein] <=> 3-Ketopimeloyl-[acp] methyl ester + CO2 + Acyl-carrier protein (R10119, EC 2.3.1.41). Catalysed by 3-oxoacyl-[acyl-carrier-protein] synthase I: fabB.
(7) 3-Ketopimeloyl-[acp] methyl ester => 3-Hydroxypimeloyl-[acp] methyl ester. Reaction R10120.
(8) 3-Hydroxypimeloyl-[acp] methyl ester => Enoylpimeloyl-[acp] methyl ester. 3-Hydroxypimeloyl-[acp] methyl ester <=> Enoylpimeloyl-[acp] methyl ester + H2O (R10121, EC 4.2.1.59). Catalysed by 3-hydroxyacyl-[acyl-carrier-protein] dehydratase: fabZ.
(9) Enoylpimeloyl-[acp] methyl ester => Pimeloyl-[acyl-carrier protein] methyl ester. Enoylpimeloyl-[acp] methyl ester + NADPH + H+ <=> Pimeloyl-[acyl-carrier protein] methyl ester + NADP+ (R10122, EC 1.3.1.10). Catalysed by enoyl-[acyl-carrier protein] reductase I: fabI.
(10) Pimeloyl-[acyl-carrier protein] methyl ester => Pimeloyl-[acyl-carrier protein]. Reaction R09725.

Further reactions:
  Dethiobiotin => Biotin. Dethiobiotin + Sulfur donor + 2 S-Adenosyl-L-methionine + 2 e- + 2 H+ <=> Biotin + 2 L-Methionine + 2 5'-Deoxyadenosine (R01078, EC 2.8.1.6). Catalysed by biotin synthase: bioB (N4T19_04635).
